Pyruvate fermentation in Bifidobacterium myosotis

Class: Fermentation. Proteins placed by automatic annotation (unreviewed entries).

Sub-pathway: formate from pyruvate
Step 1 of 1: formate C-acetyltransferase (EC 2.3.1.54). Genes: BMYO_1856 (A0A261FEG1)
  formate + acetyl-CoA = pyruvate + CoA [RHEA:11844]
